A KEGG organism pathway
Organism: Fopius arisanus (Eukaryotes > Animals > Insects > Hymenoptera)
Projected from a reference pathway through KEGG orthologs, so not all of it need apply to this organism.

Genes:
  E(z) (105265326): histone-lysine N-methyltransferase E(z) isoform X1 [K11430; EC 2.1.1.356]
  105269845: polycomb protein EED-like [K11462]
  Su(z)12 (105271054): polycomb protein suz12-B isoform X1 [K11463]
  Caf1-55 (105270217): probable histone-binding protein Caf1 [K10752]
  Pcl (105264809): uncharacterized protein LOC105264809 isoform X1 [K11485]
  jing (105268703): uncharacterized protein LOC105268703 [K17452]
  Jarid2 (105270963): protein Jumonji [K11478]
  calypso (105263412): ubiquitin carboxyl-terminal hydrolase calypso [K08588; EC 3.4.19.12]
  Asx (105270683): polycomb protein Asx [K11471]
  sxc (105273479): UDP-N-acetylglucosamine--peptide N-acetylglucosaminyltransferase 110 kDa subunit isoform X1 [K09667; EC 2.4.1.255]
  Hcf (105263737): host cell factor isoform X1 [K14966]
  105269441: transcriptional repressor protein YY1-like isoform X1 [K09201]
  FoxK (105264606): forkhead box protein K1 [K09404]
  Sce (105271296): E3 ubiquitin-protein ligase RING1 [K10695; EC 2.3.2.27]
  105269830: polycomb group protein Pc [K11455]
  105273301: polyhomeotic-like protein 1 isoform X1 [K11457]
  Scm (105271333): polycomb protein Scm isoform X1 [K11461]
  105271424: polycomb protein Sfmbt-like isoform X1 [K26269]
  aurB (105269658): aurora kinase [K11479; EC 2.7.11.1]
  eff (105272385): ubiquitin-conjugating enzyme E2-17 kDa [K06689; EC 2.3.2.23]
  [EC:2.3.2.23]
  Usp16-45 (105267795): ubiquitin carboxyl-terminal hydrolase 45 [K11844; EC 3.4.19.12]
  RYBP (105263206): RING1 and YY1-binding protein [K11468]
  Kdm2 (105269920): jmjC domain-containing histone demethylation protein 1-like [K10276; EC 1.14.11.27]
  SkpA (105263292): S-phase kinase-associated protein 1 [K03094]
  Usp7 (105267593): ubiquitin carboxyl-terminal hydrolase 7 isoform X1 [K11838; EC 3.4.19.12]
  l(3)73Ah (105264720): polycomb group RING finger protein 3 [K11488]
  CkIIbeta (105264450): casein kinase II subunit beta isoform X1 [K03115]
  wap (105267085): DDB1- and CUL4-associated factor 7 [K11805]
  105272034: testis-expressed sequence 10 protein homolog isoform X1 [K14827]
  nej (105268531): CREB-binding protein isoform X1 [K04498; EC 2.3.1.48]
  Dp (105267347): transcription factor Dp-1 isoform X1 [K04683]
  Max (105265967): protein max [K04453]
  l(3)mbt (105267676): lethal(3)malignant brain tumor-like protein 3 isoform X1 [K24387]
  wds (105273388): protein will die slowly isoform X1 [K14963]
  HDAC1 (105271358): histone deacetylase Rpd3 [K06067; EC 3.5.1.98]

This pathway is Polycomb repressive complex - Fopius arisanus.
KEGG pathway fas03083
Class: Genetic Information Processing > Chromosome
